Pathway: Benzoate degradation - Ancylobacter novellus
KEGG pathway sno00362
Organism: Ancylobacter novellus (Prokaryotes > Bacteria > Alphaproteobacteria > Ancylobacter)
Genes are placed on KEGG's reference pathway by orthology. The organism may not use every step.
Class: Metabolism > Xenobiotics biodegradation and metabolism

Reactions:
* 2-Oxo-2,3-dihydrofuran-5-acetate => 3-Oxoadipate. 2-Oxo-2,3-dihydrofuran-5-acetate + H2O <=> 3-Oxoadipate (R02991, EC 3.1.1.24). Catalysed by 3-oxoadipate enol-lactonase: Snov_0227, Snov_3525, Snov_3526.
* Cyclohexane-1-carboxylate => trans-4-Hydroxycyclohexanecarboxylate. Cyclohexane-1-carboxylate + 2 Reduced ferredoxin + Oxygen + 2 H+ <=> trans-4-Hydroxycyclohexanecarboxylate + 2 Oxidized ferredoxin + H2O (R13327, EC 1.14.15.40). Catalysed by 3-phenylpropionate/trans-cinnamate dioxygenase ferredoxin reductase component: Snov_0477; ferredoxin, 2Fe-2S: Snov_2260.
* Catechol => 2-Hydroxymuconate semialdehyde. Catechol + Oxygen <=> 2-Hydroxymuconate semialdehyde (R00816, EC 1.13.11.2). Catalysed by catechol 2,3-dioxygenase: Snov_2993.
* 2-Hydroxy-2,4-pentadienoate => 4-Hydroxy-2-oxopentanoate. 2-Hydroxy-2,4-pentadienoate + H2O <=> 4-Hydroxy-2-oxopentanoate (R02601, EC 4.2.1.80). Catalysed by 2-keto-4-pentenoate hydratase: Snov_3261.
* 2-Hydroxymuconate <=> gamma-Oxalocrotonate (R03966, EC 5.3.2.6). Catalysed by 4-oxalocrotonate tautomerase: Snov_0243, Snov_2932.
* 2-Carboxy-2,5-dihydro-5-oxofuran-2-acetate <=> 2-Oxo-2,3-dihydrofuran-5-acetate. 2-Carboxy-2,5-dihydro-5-oxofuran-2-acetate <=> 2-Oxo-2,3-dihydrofuran-5-acetate + CO2 (R03470, EC 4.1.1.44). Catalysed by 4-carboxymuconolactone decarboxylase: Snov_0192, Snov_3865.
* Glutaryl-CoA => Crotonoyl-CoA. Glutaryl-CoA + Electron-transferring flavoprotein <=> Crotonoyl-CoA + Reduced electron-transferring flavoprotein + CO2 (R02488, EC 1.3.8.6). Catalysed by glutaryl-CoA dehydrogenase: Snov_0801.
* Crotonoyl-CoA => (S)-3-Hydroxybutanoyl-CoA. (S)-3-Hydroxybutanoyl-CoA <=> Crotonoyl-CoA + H2O (R03026, EC 4.2.1.17). Catalysed by enoyl-CoA hydratase: Snov_0580.
* (S)-3-Hydroxybutanoyl-CoA => Acetoacetyl-CoA. (S)-3-Hydroxybutanoyl-CoA + NADP+ <=> Acetoacetyl-CoA + NADPH + H+ (R01976, EC 1.1.1.157). Catalysed by 3-hydroxybutyryl-CoA dehydrogenase: Snov_3456.
* Acetoacetyl-CoA => Acetyl-CoA. 2 Acetyl-CoA <=> CoA + Acetoacetyl-CoA (R00238, EC 2.3.1.9). Catalysed by acetyl-CoA C-acetyltransferase: Snov_0482, Snov_2737.
* 2,3-Dihydroxybenzoate => Catechol. 2,3-Dihydroxybenzoate <=> Catechol + CO2 (R00821, EC 4.1.1.46). Catalysed by 2,3-dihydroxybenzoate decarboxylase: Snov_1130.
* 3-Sulfocatechol => 2-Hydroxymuconate. 3-Sulfocatechol + Oxygen + H2O <=> 2-Hydroxymuconate + Sulfite (R07795, EC 1.13.11.2). Catalysed by catechol 2,3-dioxygenase: Snov_2993.
